Organism: Paenirhizobium selenitireducens ATCC BAA-1503. Proteins placed by automatic annotation (unreviewed entries).

Sub-pathway: L-histidine from 5-phospho-alpha-D-ribose 1-diphosphate
Step 1 of 9: ATP phosphoribosyltransferase (EC 2.4.2.17). Genes: hisG (RHIZ70_63, A0A376A983)
  1-(5-phospho-beta-D-ribosyl)-ATP + diphosphate = 5-phospho-alpha-D-ribose 1-diphosphate + ATP [RHEA:18473]
Step 2 of 9: phosphoribosyl-ATP diphosphatase (EC 3.6.1.31). Genes: hisE (RHIZ70_4509, A0A376ALV5)
  1-(5-phospho-beta-D-ribosyl)-ATP + H2O = 1-(5-phospho-beta-D-ribosyl)-5'-AMP + diphosphate + H(+) [RHEA:22828]
Step 3 of 9: phosphoribosyl-AMP cyclohydrolase (EC 3.5.4.19); phosphoribosyl-ATP diphosphatase (EC 3.6.1.31). Genes: hisI (RHIZ70_2290, A0A376AFJ0)
  1-(5-phospho-beta-D-ribosyl)-5'-AMP + H2O = 1-(5-phospho-beta-D-ribosyl)-5-[(5-phospho-beta-D-ribosylamino)methylideneamino]imidazole-4-carboxamide [RHEA:20049]
  1-(5-phospho-beta-D-ribosyl)-ATP + H2O = 1-(5-phospho-beta-D-ribosyl)-5'-AMP + diphosphate + H(+) [RHEA:22828]
Step 4 of 9: 1-(5-phosphoribosyl)-5-[(5-phosphoribosylamino)methylideneamino]imidazole-4-carboxamide isomerase (EC 5.3.1.16). Genes: hisA (RHIZ70_4511, A0A376AN31)
  1-(5-phospho-beta-D-ribosyl)-5-[(5-phospho-beta-D-ribosylamino)methylideneamino]imidazole-4-carboxamide = 5-[(5-phospho-1-deoxy-D-ribulos-1-ylimino)methylamino]-1-(5-phospho-beta-D-ribosyl)imidazole-4-carboxamide [RHEA:15469]
Step 5 of 9: imidazole glycerol-phosphate synthase (EC 4.3.2.10). Genes: hisF (RHIZ70_4510, A0A376ALW7)
  5-[(5-phospho-1-deoxy-D-ribulos-1-ylimino)methylamino]-1-(5-phospho-beta-D-ribosyl)imidazole-4-carboxamide + L-glutamine = D-erythro-1-(imidazol-4-yl)glycerol 3-phosphate + 5-amino-1-(5-phospho-beta-D-ribosyl)imidazole-4-carboxamide + L-glutamate + H(+) [RHEA:24793]
Step 5 of 9: imidazole glycerol-phosphate synthase (EC 4.3.2.10); glutaminase (EC 3.5.1.2). Genes: hisH (RHIZ70_4512, A0A376AM24)
  5-[(5-phospho-1-deoxy-D-ribulos-1-ylimino)methylamino]-1-(5-phospho-beta-D-ribosyl)imidazole-4-carboxamide + L-glutamine = D-erythro-1-(imidazol-4-yl)glycerol 3-phosphate + 5-amino-1-(5-phospho-beta-D-ribosyl)imidazole-4-carboxamide + L-glutamate + H(+) [RHEA:24793]
  L-glutamine + H2O = L-glutamate + NH4(+) [RHEA:15889]
Step 6 of 9: imidazoleglycerol-phosphate dehydratase (EC 4.2.1.19). Genes: hisB (RHIZ70_4513, A0A376ALW5)
  D-erythro-1-(imidazol-4-yl)glycerol 3-phosphate = 3-(imidazol-4-yl)-2-oxopropyl phosphate + H2O [RHEA:11040]
Step 7 of 9: histidinol-phosphate transaminase (EC 2.6.1.9). Genes: hisC (RHIZ70_3446, A0A376AIT3)
  L-histidinol phosphate + 2-oxoglutarate = 3-(imidazol-4-yl)-2-oxopropyl phosphate + L-glutamate [RHEA:23744]
Step 8 of 9: histidinol-phosphatase (EC 3.1.3.15). Genes: RHIZ70_2762 (A0A376AH56)
  L-histidinol phosphate + H2O = L-histidinol + phosphate [RHEA:14465]
Step 9 of 9: histidinol dehydrogenase (EC 1.1.1.23). Genes: hisD (RHIZ70_1129, A0A376AC41)
  L-histidinol + 2 NAD(+) + H2O = L-histidine + 2 NADH + 3 H(+) [RHEA:20641]

Not placed at a step:
Other members. Genes: hisZ (RHIZ70_64, A0A376A987)

Pathway: L-histidine biosynthesis (amino-acid biosynthesis) in Paenirhizobium selenitireducens ATCC BAA-1503.
